# Arginine and proline metabolism - Clostridium saccharoperbutylacetonicum
KEGG pathway csr00330
Organism: Clostridium saccharoperbutylacetonicum (Prokaryotes > Bacteria > Clostridia > Clostridium)
Projected from a reference pathway through KEGG orthologs, so not all of it need apply to this organism.
Class: Metabolism > Amino acid metabolism

Proline biosynthesis, glutamate => proline (module M00015, complete in this genome)
1. L-Glutamate => L-Glutamyl 5-phosphate. ATP + L-Glutamate <=> ADP + L-Glutamyl 5-phosphate (R00239, EC 2.7.2.11). Catalysed by glutamate 5-kinase: proB (Cspa_c00380).
2. L-Glutamyl 5-phosphate => L-Glutamate 5-semialdehyde. L-Glutamate 5-semialdehyde + Orthophosphate + NADP+ <=> L-Glutamyl 5-phosphate + NADPH + H+ (R03313, EC 1.2.1.41). Catalysed by glutamate-5-semialdehyde dehydrogenase: proA (Cspa_c00390).
3. L-Glutamate 5-semialdehyde <=> (S)-1-Pyrroline-5-carboxylate. L-Glutamate 5-semialdehyde <=> (S)-1-Pyrroline-5-carboxylate + H2O (R03314). Non-enzymatic.
4. (S)-1-Pyrroline-5-carboxylate <=> L-Proline. L-Proline + NADP+ <=> (S)-1-Pyrroline-5-carboxylate + NADPH + H+ (R01251, EC 1.5.1.2). Catalysed by pyrroline-5-carboxylate reductase: proC (Cspa_c58150).

GABA biosynthesis, eukaryotes, putrescine => GABA (module M00135, complete in this genome)
1. Putrescine => N-Acetylputrescine. Reaction R01156. No gene is listed for this step.
2. N-Acetylputrescine => N4-Acetylaminobutanal. N-Acetylputrescine + H2O + Oxygen <=> N4-Acetylaminobutanal + Ammonia + Hydrogen peroxide (R04025, EC 1.4.3.4). Catalysed by monoamine oxidase: Cspa_c19710, Cspa_c43710.
3. N4-Acetylaminobutanal => 4-Acetamidobutanoate. N4-Acetylaminobutanal + NAD+ + H2O <=> 4-Acetamidobutanoate + NADH + H+ (R05050, EC 1.2.1.3). Catalysed by aldehyde dehydrogenase (NAD+): Cspa_c29520, Cspa_c49650.
4. 4-Acetamidobutanoate => 4-Aminobutanoate. Reaction R01987. No gene is listed for this step.

Polyamine biosynthesis, arginine => agmatine => putrescine => spermidine (module M00133, partly present)
1. L-Arginine => Agmatine. L-Arginine <=> Agmatine + CO2 (R00566, EC 4.1.1.19). Catalysed by arginine decarboxylase: speA (Cspa_c46460).
2. Agmatine => Putrescine. Reaction R01157. No gene is listed for this step.
3. New starting compound: S-Adenosyl-L-methionine => S-Adenosylmethioninamine. S-Adenosyl-L-methionine + H+ <=> S-Adenosylmethioninamine + CO2 (R00178, EC 4.1.1.50). Catalysed by S-adenosylmethionine decarboxylase: speD (Cspa_c46470).
4. S-Adenosylmethioninamine + Putrescine => Spermidine. S-Adenosylmethioninamine + Putrescine <=> 5'-Methylthioadenosine + Spermidine (R01920, EC 2.5.1.16). Catalysed by spermidine synthase: speE (Cspa_c46450).

Further reactions
(S)-1-Pyrroline-5-carboxylate <=> L-Proline. L-Proline + NAD+ <=> (S)-1-Pyrroline-5-carboxylate + NADH + H+ (R01248, EC 1.5.1.2). Catalysed by pyrroline-5-carboxylate reductase: proC.
Agmatine => N-Carbamoylputrescine. Agmatine + H2O <=> N-Carbamoylputrescine + Ammonia (R01416, EC 3.5.3.12). Catalysed by agmatine deiminase: aguA1 (Cspa_c24640).
N-Carbamoylputrescine => Putrescine. N-Carbamoylputrescine + H2O <=> Putrescine + CO2 + Ammonia (R01152, EC 3.5.1.53). Catalysed by N-carbamoylputrescine amidase: Cspa_c24630.
4-Aminobutyraldehyde => 4-Aminobutanoate. 4-Aminobutyraldehyde + NADP+ + H2O <=> 4-Aminobutanoate + NADPH + H+ (R01986, EC 1.2.1.3). Catalysed by aldehyde dehydrogenase (NAD+): Cspa_c29520, Cspa_c49650.
4-Aminobutyraldehyde => 4-Aminobutanoate. 4-Aminobutyraldehyde + NAD+ + H2O <=> 4-Aminobutanoate + NADH + H+ (R02549, EC 1.2.1.3). Catalysed by aldehyde dehydrogenase (NAD+): Cspa_c29520, Cspa_c49650.
Putrescine => N-Acetylputrescine. Acetyl-CoA + Putrescine <=> CoA + N-Acetylputrescine (R01154, EC 2.3.1.57). Catalysed by diamine N-acetyltransferase: Cspa_c00210.
Putrescine => 4-Aminobutyraldehyde. Putrescine + 2-Oxoglutarate <=> 4-Aminobutyraldehyde + L-Glutamate (R01155, EC 2.6.1.82). Catalysed by putrescine aminotransferase: patA (Cspa_c29400).
Agmatine => N1-[(S)-3-amino-3-carboxypropyl]agmatine. N1-[(S)-3-amino-3-carboxypropyl]agmatine + NADP+ + H2O <=> Agmatine + L-Aspartate 4-semialdehyde + NADPH + H+ (R13291, EC 1.5.1.55). Catalysed by carboxyaminopropylagmatine dehydrogenase: Cspa_c46440.
N1-[(S)-3-amino-3-carboxypropyl]agmatine => N1-(3-Aminopropyl)agmatine. N1-[(S)-3-amino-3-carboxypropyl]agmatine <=> N1-(3-Aminopropyl)agmatine + CO2 (R13284, EC 4.1.1.127). Catalysed by carboxyaminopropylagmatine decarboxylase: nspC (Cspa_c46430).
L-1-Pyrroline-3-hydroxy-5-carboxylate => Hydroxyproline. Hydroxyproline + NAD+ <=> L-1-Pyrroline-3-hydroxy-5-carboxylate + NADH + H+ (R03291, EC 1.5.1.2). Catalysed by pyrroline-5-carboxylate reductase: proC.
L-1-Pyrroline-3-hydroxy-5-carboxylate => Hydroxyproline. Hydroxyproline + NADP+ <=> L-1-Pyrroline-3-hydroxy-5-carboxylate + NADPH + H+ (R03293, EC 1.5.1.2). Catalysed by pyrroline-5-carboxylate reductase: proC.
L-erythro-4-Hydroxyglutamate => (4R)-4-Hydroxy-2-oxoglutarate. L-erythro-4-Hydroxyglutamate + 2-Oxoglutarate <=> (4R)-4-Hydroxy-2-oxoglutarate + L-Glutamate (R05052, EC 2.6.1.1). Catalysed by aspartate aminotransferase: aspB (Cspa_c45970); aspartate aminotransferase: Cspa_c35220.
L-erythro-4-Hydroxyglutamate => (4R)-4-Hydroxy-2-oxoglutarate. D-Aspartate + (4R)-4-Hydroxy-2-oxoglutarate <=> Oxaloacetate + L-erythro-4-Hydroxyglutamate (R05053, EC 2.6.1.21). Catalysed by D-alanine transaminase: dat (Cspa_c40100).
Peptide => L-Proline. Peptide + H2O <=> L-Proline + Peptide (R00135, EC 3.4.11.5). Catalysed by proline iminopeptidase: Cspa_c22890.

Modules complete in this genome
GABA biosynthesis, eukaryotes, putrescine => GABA (M00135)
Proline biosynthesis, glutamate => proline (M00015)
